Glycolysis in Actinoplanes digitatis

Class: Carbohydrate degradation. Proteins placed by automatic annotation (unreviewed entries).

Sub-pathway: D-glyceraldehyde 3-phosphate and glycerone phosphate from D-glucose
Step 2 of 4: glucose-6-phosphate isomerase (EC 5.3.1.9). Genes: pgi (BJ971_003168, A0A7W7HXI9)
  alpha-D-glucose 6-phosphate = beta-D-fructose 6-phosphate [RHEA:11816]
Step 3 of 4: diphosphate--fructose-6-phosphate 1-phosphotransferase (EC 2.7.1.90). Genes: pfp (BJ971_006085, A0A7W7MTF5)
  beta-D-fructose 6-phosphate + diphosphate = beta-D-fructose 1,6-bisphosphate + phosphate + H(+) [RHEA:13613]
Step 4 of 4: fructose-bisphosphate aldolase (EC 4.1.2.13). Genes: BJ971_007705 (A0A7W7MUZ6)
  beta-D-fructose 1,6-bisphosphate = D-glyceraldehyde 3-phosphate + dihydroxyacetone phosphate [RHEA:14729]

Sub-pathway: D-glyceraldehyde 3-phosphate from glycerone phosphate
Step 1 of 1: triose-phosphate isomerase (EC 5.3.1.1). Genes: tpiA (BJ971_005920, A0A7W7MT94)
  D-glyceraldehyde 3-phosphate = dihydroxyacetone phosphate [RHEA:18585]

Sub-pathway: pyruvate from D-glyceraldehyde 3-phosphate
Step 2 of 5: phosphoglycerate kinase (EC 2.7.2.3). Genes: pgk (BJ971_005921, A0A7W7MT31)
  (2R)-3-phosphoglycerate + ATP = (2R)-3-phospho-glyceroyl phosphate + ADP [RHEA:14801]
Step 3 of 5: phosphoglycerate mutase (2,3-diphosphoglycerate-dependent) (EC 5.4.2.11); phosphoglycerate mutase (2,3-diphosphoglycerate-independent) (EC 5.4.2.12). Genes: gpmA (BJ971_000245, A0A7W7HS17)
  (2R)-2-phosphoglycerate = (2R)-3-phosphoglycerate [RHEA:15901]
Step 4 of 5: phosphopyruvate hydratase (EC 4.2.1.11). Genes: eno (BJ971_006959, A0A7W7MTJ5)
  (2R)-2-phosphoglycerate = phosphoenolpyruvate + H2O [RHEA:10164]
Step 5 of 5: pyruvate kinase (EC 2.7.1.40). Genes: BJ971_005959 (A0A7W7I2U1)
  pyruvate + ATP = phosphoenolpyruvate + ADP + H(+) [RHEA:18157]
